Myo-inositol biosynthesis in Saccharomyces kudriavzevii IFO 1802

Class: Polyol metabolism. Proteins placed by automatic annotation (unreviewed entries).

Sub-pathway: myo-inositol from D-glucose 6-phosphate
Step 2 of 2: inositol-phosphate phosphatase (EC 3.1.3.25). Genes: YHR046C (SKUD_158705, J4U4R3), YDR287W (SKUD_176705, J6EGS4)
  a myo-inositol phosphate + H2O = myo-inositol + phosphate [RHEA:24056]
